Purine nucleoside salvage in Rugosibacter aromaticivorans

Class: Purine metabolism. Proteins placed by automatic annotation (unreviewed entries).

Member: purine-nucleoside phosphorylase (EC 2.4.2.1). Genes: PG1C_09555 (A0A0C5J9N1)
  a purine D-ribonucleoside + phosphate = a purine nucleobase + alpha-D-ribose 1-phosphate [RHEA:19805]
